Salmonella enterica serotype O:54 O antigen biosynthesis in Massilicoli timonensis
Subsystem of SRR22360836_bin.4 (ParkinsonLab/Chicken_microbiome), a genome-scale metabolic model of Massilicoli timonensis. It holds 4 reactions and 2 genes.
The model file names no subsystems; reactions are grouped by the subsystem or pathway that their identifiers have in BiGG, VMH, KEGG or MetaCyc, so a group may be only a fragment of its pathway.

- H2O + UDP-N-acetylglucosamine => UDP + N-Acetyl-D-mannosamine in the cytosol. UDP-N-acetyl-D-glucosamine 2-epimerase (EC 5.1.3.14), encoded by k141_47060_1936_827. KEGG R00414; MetaNetX MNXR105025.
- UDP-N-acetylglucosamine <=> UDP-N-acetyl-D-mannosamine in the cytosol. UDP-N-acetyl-D-glucosamine 2-epimerase (EC 5.1.3.14), encoded by k141_47060_1936_827. MetaNetX MNXR105024.
- H2O + UDP-N-acetyl-D-mannosamine => UDP + N-Acetyl-D-mannosamine in the cytosol. N-acetyl-D-mannosamine N-acetylmannosaminohydrolase (EC 5.1.3.14), encoded by k141_47060_1936_827. MetaNetX MNXR107680.
- UDP-N-acetylglucosamine + Undecaprenylphosphate <=> UMP + Undecaprenyl diphospho N-acetyl-glucosamine in the cytosol. UDP-N-acetyl-D-glucosamine:undecaprenyl-phosphate N-acetyl-D-glucosamine phosphotransferase (EC 2.7.8.33), encoded by k141_30063_753_1814.

Genes: k141_47060_1936_827, k141_30063_753_1814